Organism: Halomonas elongata DSM 2581, genome GCF_000196875.2 (Gammaproteobacteria); 16 of 16 orthologous groups of one pathway present.

- GltA, Citrate synthase (COG0372; EC 2.3.3.16): HELO_RS03955 (WP_013331497.1, 375 aa), HELO_RS11670 (WP_013332873.1, 428 aa)
- AcnA, Aconitase A (COG1048; EC 4.2.1.3): HELO_RS15400 (WP_013333572.1, 914 aa)
- AcnB, Aconitase B (COG1049; EC 4.2.1.3): HELO_RS07895 (WP_013332193.1, 867 aa)
- Icd, Isocitrate dehydrogenase (COG0538; EC 1.1.1.42): HELO_RS12370 (WP_013333008.1, 579 aa)
- IcdM, Isocitrate dehydrogenase (COG2838; EC 1.1.1.42): HELO_RS11395 (WP_013332819.1, 744 aa)
- LeuB, Isocitrate dehydrogenase (COG0473; EC 1.1.1.42): HELO_RS02980 (WP_013331320.1, 357 aa), HELO_RS06750 (WP_041601973.1, 359 aa)
- SucA, 2-oxoglutarate dehydrogenase complex, dehydrogenase (E1) component (COG0567; EC 1.2.4.2): HELO_RS11645 (WP_013332868.1, 943 aa)
- SucD, Succinyl-CoA synthetase, alpha subunit (COG0074; EC 6.2.1.5): HELO_RS11625 (WP_013332864.1, 290 aa)
- SucC, Succinyl-CoA synthetase, beta subunit (COG0045; EC 6.2.1.5): HELO_RS11630 (WP_013332865.1, 388 aa)
- SdhA, Succinate dehydrogenase, flavoprotein subunit (COG1053; EC 1.3.5.1): HELO_RS11655 (WP_013332870.1, 590 aa)
- SdhB/FrdB, Succinate dehydrogenase, Fe-S protein subunit (COG0479; EC 1.3.5.1): HELO_RS11650 (WP_013332869.1, 236 aa)
- TtdA, Fumarate hydratase class I, N-terminal domain (COG1951; EC 4.2.1.2): HELO_RS08480 (WP_013332303.1, 501 aa)
- FumA, Fumarate hydratase class I, C-terminal domain (COG1838; EC 4.2.1.2): HELO_RS08480 (WP_013332303.1, 501 aa)
- FumC, Fumarase hydratase, class II (COG0114; EC 4.2.1.2): HELO_RS07075 (WP_013332054.1, 459 aa)
- Mdh, Malate dehydrogenase (COG0039; EC 1.1.1.37): HELO_RS03700 (WP_013331449.1, 324 aa)
- AllD, Malate dehydrogenase (COG2055; EC 1.1.1.37): HELO_RS00240 (WP_013330804.1, 351 aa), HELO_RS13240 (WP_013333160.1, 343 aa)

Pathway or system: TCA cycle.
